Amino acid metabolism > degradation > branched-chain amino acid > acyl-CoA dehydrogenase oxidation > electron transfer flavoprotein-ubiquinone oxidoreductase (ETF-QO)
Oropetium thomaeum, MapMan bin assignment (PLAZA 5.0)

Identifier: 4.2.7.8.2
Parent bin: Amino acid metabolism > degradation > branched-chain amino acid > acyl-CoA dehydrogenase oxidation

Genes assigned to this bin (1):
- Ot_Chr1_g21616
